Organism: Arabidopsis thaliana
Source: PlantRegMap

Targets with a motif in open or footprinted chromatin (280):
AT1G01225, bZIP52, SKIP5, ROT3, CAM3, AT5G64180, AT4G23880, NIMIN1, AT1G06010, TGA7, TCP15, SPA1, CMPG2, GSTU7, AT3G13223, AT4G24530, AtS40-3, AT5G01542, GSTU22, DGK3, AT3G50651, AT3G53400, P5CS1, AT5G35690, LHT7,
AT5G38500, AT4G23530, UGT75B1, AT1G16500, AT4G08210, AT3G49790, CYP89A5, SSP5, AT1G29640, CYP705A5, AT1G73210, AT5G01030, EXL3, AT3G60490, AT3G49650, GPX6, AT1G61970, AT2G01640, AT5G63290, NAC102, STV1, AT3G25727, AT5G57655, TSO1, AT4G11990,
ARD3, AT4G10500, EBF1, PIP5K6, AT2G34340, AT1G68670, AT3G48240, eIF4E3, TAS1B, CRK36, AT4G24630, SEN1, AT3G08780, AT5G02025, RPN13, ERF2, AT5G67200, SPPL2, AT1G18335, AT3G62860, AT2G33490, AT3G11100, AT5G37980, SRPK4, AT5G45630,
RTFL19, AT5G01070, HSL1, AT4G37895, MAPKKK14, RDR1, AT3G22770, WR3, AT3G15940, AT4G30260, CYP81D11, AT3G16280, IQD13, IQD22, AT5G35735, AER, AT1G20970, AT5G05550, AT1G03140, DHDPS1, GATA15, PTAC3, AT1G23440, scpl29, AT3G03420,
AT1G80530, AT5G22450, ARGOS, AT5G47590, ACR12, AT5G64550, CYP72A13, RPB5E, HSI2, AT4G15010, AT5G04020, AT3G53402, LTO1, AT1G08670, AT5G45180, AT3G14380, AT1G65720, ERF-1, AT5G07860, AT3G62422, TCH2, CRK3, NAC014, CYP72A15, MYB3R-3,
PYL7, AT1G03150, AT5G65130, AT5G66780, AT5G54540, AT5G59990, AT3G12130, AT1G15830, AT1G76600, MAX2, JAZ3, AT3G11110, SIB1, AT5G61830, SUO, ANTR2, AT2G35840, SRF3, AT5G15220, AT3G11825, AT5G39770, DHAR2, AT5G25080, AT4G00752, AT3G13224,
RABA4a, ASG3, AT5G39970, AT1G16870, AT3G17940, AT5G25070, AT4G15020, GGH3, IDH-V, TIR1, AT4G21240, AT5G25930, AT2G23890, NAC004, PPa2, AT1G25550, DJ1A, AT3G01170, CBF4, MFP2, WRKY51, AT3G44190, AT5G65260, MRPL11, AT3G19274,
AT4G20250, BZIP53, AT2G32905, AT1G80910, AT1G78410, AT2G27480, CER1, AT4G26095, APG5, AT5G49990, AT3G63020, CRR3, AT1G67105, UPL7, AT5G13760, HAI1, AT3G11800, AT1G77040, SSI2, GIP1, AT1G21680, PMDH2, PP5.2, AT5G18200, AGC2-1,
AT5G03350, HISN5B, NRP2, SAD2, AT1G49850, PNC2, AT5G46595, AT4G11350, DGK2, AT4G10940, AT5G11930, EXO70H4, PCAP1, AT2G29260, AT4G36790, PSAE-2, AT5G17000, GLR1.3, AT5G64552, AT2G20250, AT3G08790, AT5G14470, NAC032, FZL, AT3G29230,
RAD9, TBL22, AT5G64170, SPY, KCO1, AT1G63420, WNK4, NDT2, SIZ1, AT5G05250, AT1G25375, MGT1, AT2G15320, AT2G34355, AT5G07870, PSRP3/1, CSLC6, TPR3, AT4G35980, NIMIN-2, PSBO2, AT5G51830, AT2G39400, AT2G28270, AT5G09800,
ERF10, TPR2, MUR3, AT3G16560, AT5G66910, TAS3, AT1G27050, AT5G03100, AT3G01160, AT1G56145, AT1G32172, FH6, UGT88A1, ACR11, AT2G02610, AT1G09660, AT4G03150, AT3G59765, VTC5, AT1G26090, PFI, AT5G61820, AT3G50850, LHCB6, KNAT4,
AT5G44410, LACS7, AT2G46550, HDA9, AT5G14080

Regulon: TGA3 targets
Transcription factor gene: AT1G22070
